RNA processing > pre-mRNA splicing > U12-type-intron-specific minor spliceosome > U11 small nuclear ribonucleoprotein particle (snRNP) > protein factor (U11-59K)
Cucumis sativus L., MapMan bin assignment (PLAZA 5.0)

Identifier: 16.2.4.1.3
Parent bin: RNA processing > pre-mRNA splicing > U12-type-intron-specific minor spliceosome > U11 small nuclear ribonucleoprotein particle (snRNP)

Genes assigned to this bin (1):
- CsaV3_3G008530
